Heme biosynthesis in Rodentibacter heylii G1

Genome GCF_010587025.1 (Gammaproteobacteria); 10 of 14 orthologous groups present.

- GlnS, Glutamyl-tRNA synthetase (COG0008; EC 6.1.1.17): FEE42_RS01290 (WP_164027517.1, 557 aa), FEE42_RS10340 (WP_059367919.1, 480 aa)
  tRNA(Glu) + L-glutamate + ATP = L-glutamyl-tRNA(Glu) + AMP + diphosphate
- HemA, Glutamyl-tRNA reductase (COG0373; EC 1.2.1.70): FEE42_RS11305 (WP_164028844.1, 440 aa)
  (S)-4-amino-5-oxopentanoate + tRNA(Glu) + NADP(+) = L-glutamyl-tRNA(Glu) + NADPH + H(+)
- HemL, Glutamate-1-semialdehyde aminotransferase (COG0001; EC 5.4.3.8): FEE42_RS12210 (WP_059366745.1, 427 aa)
  (S)-4-amino-5-oxopentanoate = 5-aminolevulinate
- HemB, Delta-aminolevulinic acid dehydratase (porphobilinogen synthase) (COG0113; EC 4.2.1.24): FEE42_RS06115 (WP_059365890.1, 340 aa)
  2 5-aminolevulinate = porphobilinogen + 2 H2O + H(+)
- HemC, Porphobilinogen deaminase (COG0181; EC 2.5.1.61): FEE42_RS08570 (WP_164028224.1, 313 aa)
  4 porphobilinogen + H2O = hydroxymethylbilane + 4 NH4(+)
- HemD, Uroporphyrinogen-III synthase (COG1587; EC 4.2.1.75): FEE42_RS08575 (WP_164028225.1, 246 aa)
  hydroxymethylbilane = uroporphyrinogen III + H2O
- HemE, Uroporphyrinogen-III decarboxylase (COG0407; EC 4.1.1.37): FEE42_RS05635 (WP_059365803.1, 354 aa)
  uroporphyrinogen III + 4 H(+) = coproporphyrinogen III + 4 CO2
- HemN, Coproporphyrinogen III oxidase, SAM-dependent (COG0635; EC 1.3.98.3): FEE42_RS06505 (WP_164027969.1, 455 aa), FEE42_RS07070 (WP_164028003.1, 384 aa)
  coproporphyrinogen III + 2 S-adenosyl-L-methionine = protoporphyrinogen IX + 2 5'-deoxyadenosine + 2 L-methionine + 2 CO2
- FldA, Protoporphyrinogen IX dehydrogenase (menaquionone) (COG0716; EC 1.3.5.3): FEE42_RS08145 (WP_164028123.1, 145 aa), FEE42_RS12500 (WP_059365447.1, 174 aa)
  protoporphyrinogen IX + 3 a quinone = protoporphyrin IX + 3 a quinol
- HemH, Protoheme ferro-lyase (ferrochelatase) (COG0276; EC 4.99.1.1): FEE42_RS11935 (WP_059367020.1, 322 aa)
Not found in this genome: HemF (COG0408), HemY (COG1232), HemJ (COG1981), CysG2 (COG1648)
